Organism: Mycobacterium terramassiliense. Proteins placed by automatic annotation (unreviewed entries).

Other members. Genes: MTAB308_5599 (A0A2U3NKX3)

Pathway: protein lipoylation via endogenous pathway (protein modification) in Mycobacterium terramassiliense.
